Complex: Predicted complex CHAMP1-FAM78B-MAD2L2-POGZ and others
Organism: Homo sapiens
Complex Portal accession: CPX-25612

Components:
1. FAM78B (Protein FAM78B, UniProt Q5VT40)
2. ZMYM4 (Zinc finger MYM-type protein 4, UniProt Q5VZL5)
3. POGZ (Pogo transposable element with ZNF domain, UniProt Q7Z3K3)
4. ZNF428 (Zinc finger protein 428, UniProt Q96B54)
5. CHAMP1 (Chromosome alignment-maintaining phosphoprotein 1, UniProt Q96JM3)
6. MAD2L2 (Mitotic spindle assembly checkpoint protein MAD2B, UniProt Q9UI95)

hu.MAP: huMAP3_03699.1
Evidence: machine learning method evidence used in automatic assertion (ECO:0008004)